Organism: Ziziphus jujuba
Source: PlantRegMap
Method: promoter scan with the factor's binding motif, no further support

Genes with the motif in their promoter (1443):
LOC107403310, LOC107403384, LOC107403385, LOC107403408, LOC107403421, LOC107403424, LOC107403430, LOC107403449, LOC107403463, LOC107403475, LOC107403523, LOC107403566, LOC107403570, LOC107403580, LOC107403587, LOC107403668, LOC107403671, LOC107403673, LOC107403691, LOC107403736, LOC107403749, LOC107403757, LOC107403815, LOC107403821, LOC107403831,
LOC107403862, LOC107403863, LOC107403871, LOC107403904, LOC107403923, LOC107403936, LOC107403943, LOC107403997, LOC107403999, LOC107404027, LOC107404032, LOC107404039, LOC107404066, LOC107404082, LOC107404115, LOC107404123, LOC107404186, LOC107404225, LOC107404352, LOC107404380, LOC107404383, LOC107404461, LOC107404543, LOC107404553, LOC107404557,
LOC107404595, LOC107404681, LOC107404725, LOC107404758, LOC107404779, LOC107404781, LOC107404800, LOC107404868, LOC107405110, LOC107405139, LOC107405169, LOC107405170, LOC107405178, LOC107405316, LOC107405337, LOC107405341, LOC107405388, LOC107405392, LOC107405398, LOC107405400, LOC107405412, LOC107405421, LOC107405430, LOC107405433, LOC107405440,
LOC107405448, LOC107405525, LOC107405570, LOC107405571, LOC107405582, LOC107405596, LOC107405601, LOC107405604, LOC107405605, LOC107405618, LOC107405641, LOC107405656, LOC107405711, LOC107405747, LOC107405768, LOC107405825, LOC107405826, LOC107405892, LOC107405953, LOC107406025, LOC107406034, LOC107406057, LOC107406070, LOC107406076, LOC107406106,
LOC107406138, LOC107406145, LOC107406174, LOC107406203, LOC107406230, LOC107406248, LOC107406267, LOC107406305, LOC107406307, LOC107406327, LOC107406332, LOC107406368, LOC107406394, LOC107406432, LOC107406471, LOC107406540, LOC107406580, LOC107406582, LOC107406602, LOC107406610, LOC107406648, LOC107406651, LOC107406652, LOC107406655, LOC107406657,
LOC107406659, LOC107406696, LOC107406736, LOC107406749, LOC107406751, LOC107406753, LOC107406790, LOC107406793, LOC107406877, LOC107406910, LOC107406919, LOC107406957, LOC107406958, LOC107406984, LOC107406999, LOC107407016, LOC107407031, LOC107407037, LOC107407038, LOC107407063, LOC107407098, LOC107407148, LOC107407149, LOC107407162, LOC107407167,
LOC107407202, LOC107407203, LOC107407209, LOC107407210, LOC107407243, LOC107407244, LOC107407245, LOC107407246, LOC107407251, LOC107407257, LOC107407258, LOC107407326, LOC107407327, LOC107407370, LOC107407399, LOC107407425, LOC107407428, LOC107407441, LOC107407457, LOC107407473, LOC107407475, LOC107407494, LOC107407496, LOC107407526, LOC107407527,
LOC107407532, LOC107407533, LOC107407547, LOC107407548, LOC107407549, LOC107407562, LOC107407582, LOC107407596, LOC107407604, LOC107407609, LOC107407612, LOC107407617, LOC107407620, LOC107407624, LOC107407625, LOC107407626, LOC107407634, LOC107407635, LOC107407644, LOC107407645, LOC107407655, LOC107407673, LOC107407726, LOC107407734, LOC107407741,
LOC107407742, LOC107407743, LOC107407757, LOC107407760, LOC107407786, LOC107407787, LOC107407804, LOC107407822, LOC107407827, LOC107407828, LOC107407833, LOC107407838, LOC107407849, LOC107407857, LOC107407858, LOC107407875, LOC107407877, LOC107407902, LOC107407904, LOC107407905, LOC107407906, LOC107407907, LOC107407915, LOC107407916, LOC107407917,
LOC107407918, LOC107407927, LOC107407947, LOC107407950, LOC107407952, LOC107407953, LOC107407961, LOC107407971, LOC107407972, LOC107407975, LOC107407980, LOC107407984, LOC107407989, LOC107408003, LOC107408021, LOC107408022, LOC107408025, LOC107408032, LOC107408033, LOC107408037, LOC107408038, LOC107408039, LOC107408040, LOC107408044, LOC107408045,
LOC107408046, LOC107408049, LOC107408053, LOC107408060, LOC107408061, LOC107408073, LOC107408075, LOC107408079, LOC107408080, LOC107408081, LOC107408082, LOC107408085, LOC107408091, LOC107408099, LOC107408101, LOC107408102, LOC107408111, LOC107408113, LOC107408114, LOC107408116, LOC107408125, LOC107408126, LOC107408127, LOC107408133, LOC107408140,
LOC107408141, LOC107408147, LOC107408171, LOC107408184, LOC107408190, LOC107408200, LOC107408206, LOC107408209, LOC107408210, LOC107408226, LOC107408227, LOC107408228, LOC107408236, LOC107408237, LOC107408244, LOC107408260, LOC107408261, LOC107408264, LOC107408266, LOC107408267, LOC107408269, LOC107408270, LOC107408272, LOC107408274, LOC107408277,
LOC107408286, LOC107408295, LOC107408296, LOC107408302, LOC107408304, LOC107408307, LOC107408308, LOC107408310, LOC107408318, LOC107408321, LOC107408322, LOC107408334, LOC107408335, LOC107408340, LOC107408341, LOC107408353, LOC107408354, LOC107408355, LOC107408356, LOC107408357, LOC107408360, LOC107408363, LOC107408364, LOC107408366, LOC107408368,
LOC107408369, LOC107408371, LOC107408379, LOC107408383, LOC107408385, LOC107408389, LOC107408390, LOC107408391, LOC107408393, LOC107408396, LOC107408405, LOC107408406, LOC107408410, LOC107408415, LOC107408420, LOC107408421, LOC107408422, LOC107408423, LOC107408429, LOC107408430, LOC107408438, LOC107408446, LOC107408457, LOC107408458, LOC107408470,
LOC107408471, LOC107408472, LOC107408475, LOC107408481, LOC107408484, LOC107408487, LOC107408499, LOC107408506, LOC107408536, LOC107408538, LOC107408550, LOC107408551, LOC107408553, LOC107408562, LOC107408566, LOC107408573, LOC107408583, LOC107408584, LOC107408587, LOC107408588, LOC107408589, LOC107408601, LOC107408603, LOC107408613, LOC107408619,
LOC107408626, LOC107408627, LOC107408632, LOC107408639, LOC107408640, LOC107408648, LOC107408652, LOC107408668, LOC107408670, LOC107408679, LOC107408683, LOC107408684, LOC107408699, LOC107408704, LOC107408710, LOC107408711, LOC107408717, LOC107408719, LOC107408720, LOC107408722, LOC107408731, LOC107408745, LOC107408753, LOC107408796, LOC107408797,
LOC107408825, LOC107408826, LOC107408829, LOC107408830, LOC107408835, LOC107408854, LOC107408866, LOC107408888, LOC107408892, LOC107408893, LOC107408900, LOC107408903, LOC107408918, LOC107408919, LOC107408927, LOC107408933, LOC107408944, LOC107408947, LOC107408972, LOC107408973, LOC107408978, LOC107408985, LOC107408986, LOC107408994, LOC107408997,
LOC107409001, LOC107409003, LOC107409025, LOC107409027, LOC107409029, LOC107409036, LOC107409038, LOC107409039, LOC107409050, LOC107409054, LOC107409055, LOC107409067, LOC107409068, LOC107409069, LOC107409082, LOC107409086, LOC107409087, LOC107409094, LOC107409095, LOC107409111, LOC107409114, LOC107409119, LOC107409128, LOC107409133, LOC107409134,
LOC107409135, LOC107409139, LOC107409145, LOC107409150, LOC107409158, LOC107409160, LOC107409170, LOC107409171, LOC107409174, LOC107409189, LOC107409193, LOC107409194, LOC107409195, LOC107409196, LOC107409198, LOC107409203, LOC107409206, LOC107409209, LOC107409213, LOC107409222, LOC107409228, LOC107409231, LOC107409238, LOC107409243, LOC107409248,
LOC107409251, LOC107409256, LOC107409260, LOC107409267, LOC107409273, LOC107409289, LOC107409290, LOC107409294, LOC107409300, LOC107409304, LOC107409306, LOC107409314, LOC107409321, LOC107409329, LOC107409330, LOC107409336, LOC107409340, LOC107409341, LOC107409360, LOC107409366, LOC107409371, LOC107409383, LOC107409387, LOC107409397, LOC107409399,
LOC107409400, LOC107409411, LOC107409421, LOC107409427, LOC107409428, LOC107409443, LOC107409449, LOC107409453, LOC107409455, LOC107409458, LOC107409460, LOC107409463, LOC107409464, LOC107409486, LOC107409498, LOC107409501, LOC107409507, LOC107409515, LOC107409517, LOC107409533, LOC107409543, LOC107409549, LOC107409557, LOC107409563, LOC107409568,
LOC107409569, LOC107409583, LOC107409601, LOC107409607, LOC107409610, LOC107409616, LOC107409620, LOC107409623, LOC107409640, LOC107409646, LOC107409647, LOC107409654, LOC107409662, LOC107409664, LOC107409672, LOC107409674, LOC107409677, LOC107409686, LOC107409690, LOC107409698, LOC107409706, LOC107409719, LOC107409725, LOC107409796, LOC107409850,
LOC107409905, LOC107409943, LOC107409949, LOC107409962, LOC107409964, LOC107409967, LOC107410007, LOC107410048, LOC107410066, LOC107410099, LOC107410105, LOC107410145, LOC107410176, LOC107410195, LOC107410218, LOC107410219, LOC107410222, LOC107410251, LOC107410323, LOC107410336, LOC107410337, LOC107410376, LOC107410445, LOC107410451, LOC107410518,
LOC107410527, LOC107410551, LOC107410562, LOC107410576, LOC107410578, LOC107410588, LOC107410658, LOC107410681, LOC107410691, LOC107410712, LOC107410713, LOC107410724, LOC107410736, LOC107410796, LOC107410824, LOC107410826, LOC107410975, LOC107411020, LOC107411030, LOC107411041, LOC107411046, LOC107411058, LOC107411135, LOC107411167, LOC107411177,
LOC107411276, LOC107411321, LOC107411347, LOC107411364, LOC107411381, LOC107411425, LOC107411443, LOC107411496, LOC107411500, LOC107411529, LOC107411574, LOC107411609, LOC107411768, LOC107411789, LOC107411805, LOC107411880, LOC107411960, LOC107412077, LOC107412117, LOC107412136, LOC107412145, LOC107412155, LOC107412158, LOC107412168, LOC107412231,
LOC107412235, LOC107412236, LOC107412238, LOC107412253, LOC107412256, LOC107412268, LOC107412287, LOC107412339, LOC107412356, LOC107412379, LOC107412388, LOC107412396, LOC107412450, LOC107412455, LOC107412538, LOC107412616, LOC107412645, LOC107412688, LOC107412707, LOC107412710, LOC107412792, LOC107412808, LOC107412834, LOC107412836, LOC107412867,
LOC107412876, LOC107412902, LOC107412908, LOC107412914, LOC107412917, LOC107412972, LOC107412992, LOC107413001, LOC107413025, LOC107413037, LOC107413062, LOC107413068, LOC107413088, LOC107413106, LOC107413123, LOC107413126, LOC107413157, LOC107413163, LOC107413185, LOC107413203, LOC107413210, LOC107413214, LOC107413236, LOC107413237, LOC107413251,
LOC107413260, LOC107413301, LOC107413317, LOC107413329, LOC107413426, LOC107413484, LOC107413506, LOC107413519, LOC107413525, LOC107413538, LOC107413584, LOC107413590, LOC107413627, LOC107413635, LOC107413664, LOC107413711, LOC107413734, LOC107413753, LOC107413876, LOC107413908, LOC107413951, LOC107413981, LOC107414096, LOC107414238, LOC107414246,
LOC107414258, LOC107414270, LOC107414279, LOC107414307, LOC107414310, LOC107414320, LOC107414323, LOC107414344, LOC107414366, LOC107414458, LOC107414508, LOC107414520, LOC107414554, LOC107414577, LOC107414622, LOC107414623, LOC107414678, LOC107414722, LOC107414735, LOC107414794, LOC107414816, LOC107414835, LOC107414846, LOC107414889, LOC107414934,
LOC107414957, LOC107414985, LOC107414998, LOC107415035, LOC107415045, LOC107415060, LOC107415081, LOC107415123, LOC107415124, LOC107415153, LOC107415216, LOC107415263, LOC107415265, LOC107415289, LOC107415298, LOC107415308, LOC107415327, LOC107415331, LOC107415358, LOC107415381, LOC107415391, LOC107415421, LOC107415438, LOC107415450, LOC107415462,
LOC107415473, LOC107415578, LOC107415583, LOC107415637, LOC107415645, LOC107415698, LOC107415728, LOC107415733, LOC107415746, LOC107415762, LOC107415789, LOC107415792, LOC107415810, LOC107415825, LOC107415882, LOC107415890, LOC107415908, LOC107415929, LOC107415951, LOC107415989, LOC107416012, LOC107416044, LOC107416046, LOC107416062, LOC107416076,
LOC107416093, LOC107416099, LOC107416132, LOC107416186, LOC107416239, LOC107416255, LOC107416362, LOC107416363, LOC107416369, LOC107416386, LOC107416403, LOC107416413, LOC107416424, LOC107416524, LOC107416541, LOC107416555, LOC107416574, LOC107416579, LOC107416602, LOC107416605, LOC107416629, LOC107416636, LOC107416653, LOC107416662, LOC107416683,
LOC107416685, LOC107416709, LOC107416724, LOC107416792, LOC107416835, LOC107416858, LOC107416947, LOC107416969, LOC107417054, LOC107417106, LOC107417135, LOC107417157, LOC107417179, LOC107417259, LOC107417289, LOC107417320, LOC107417358, LOC107417381, LOC107417440, LOC107417509, LOC107417545, LOC107417548, LOC107417549, LOC107417601, LOC107417650,
LOC107417655, LOC107417661, LOC107417713, LOC107417716, LOC107417756, LOC107417910, LOC107417921, LOC107417941, LOC107418019, LOC107418035, LOC107418049, LOC107418062, LOC107418100, LOC107418118, LOC107418120, LOC107418194, LOC107418245, LOC107418258, LOC107418267, LOC107418294, LOC107418321, LOC107418375, LOC107418376, LOC107418385, LOC107418420,
LOC107418446, LOC107418453, LOC107418490, LOC107418553, LOC107418561, LOC107418567, LOC107418667, LOC107418737, LOC107418742, LOC107418764, LOC107418782, LOC107418816, LOC107418817, LOC107418837, LOC107418884, LOC107418892, LOC107418893, LOC107418904, LOC107418927, LOC107418942, LOC107418957, LOC107418962, LOC107418988, LOC107419030, LOC107419128,
LOC107419135, LOC107419173, LOC107419214, LOC107419216, LOC107419271, LOC107419333, LOC107419396, LOC107419487, LOC107419567, LOC107419593, LOC107419627, LOC107419636, LOC107419650, LOC107419660, LOC107419717, LOC107419751, LOC107419824, LOC107419931, LOC107419946, LOC107419952, LOC107419962, LOC107419963, LOC107420126, LOC107420132, LOC107420172,
LOC107420191, LOC107420211, LOC107420214, LOC107420221, LOC107420263, LOC107420277, LOC107420286, LOC107420297, LOC107420315, LOC107420322, LOC107420345, LOC107420416, LOC107420490, LOC107420542, LOC107420548, LOC107420563, LOC107420570, LOC107420615, LOC107420628, LOC107420631, LOC107420691, LOC107420705, LOC107420735, LOC107420740, LOC107420867,
LOC107420873, LOC107420904, LOC107420920, LOC107420932, LOC107420957, LOC107420966, LOC107420967, LOC107420968, LOC107420973, LOC107421013, LOC107421028, LOC107421079, LOC107421088, LOC107421094, LOC107421096, LOC107421160, LOC107421200, LOC107421215, LOC107421221, LOC107421248, LOC107421398, LOC107421478, LOC107421480, LOC107421491, LOC107421506,
LOC107421522, LOC107421551, LOC107421570, LOC107421633, LOC107421634, LOC107421672, LOC107421674, LOC107421688, LOC107421701, LOC107421714, LOC107421734, LOC107421738, LOC107421758, LOC107421759, LOC107421806, LOC107421821, LOC107421868, LOC107421876, LOC107421881, LOC107421888, LOC107421947, LOC107421961, LOC107422009, LOC107422034, LOC107422042,
LOC107422073, LOC107422129, LOC107422240, LOC107422255, LOC107422313, LOC107422318, LOC107422320, LOC107422324, LOC107422356, LOC107422461, LOC107422469, LOC107422508, LOC107422569, LOC107422571, LOC107422577, LOC107422626, LOC107422632, LOC107422665, LOC107422715, LOC107422747, LOC107422900, LOC107422908, LOC107422917, LOC107422929, LOC107422952,
LOC107422955, LOC107422961, LOC107422964, LOC107422974, LOC107423028, LOC107423037, LOC107423066, LOC107423068, LOC107423146, LOC107423162, LOC107423181, LOC107423184, LOC107423234, LOC107423255, LOC107423267, LOC107423305, LOC107423348, LOC107423375, LOC107423454, LOC107423495, LOC107423510, LOC107423528, LOC107423548, LOC107423586, LOC107423634,
LOC107423655, LOC107423663, LOC107423680, LOC107423710, LOC107423747, LOC107423765, LOC107423875, LOC107423888, LOC107423917, LOC107423957, LOC107423961, LOC107423976, LOC107423987, LOC107423991, LOC107423996, LOC107424015, LOC107424036, LOC107424059, LOC107424089, LOC107424132, LOC107424171, LOC107424237, LOC107424299, LOC107424314, LOC107424315,
LOC107424331, LOC107424359, LOC107424360, LOC107424440, LOC107424443, LOC107424485, LOC107424519, LOC107424603, LOC107424613, LOC107424637, LOC107424713, LOC107424718, LOC107424728, LOC107424810, LOC107424811, LOC107424861, LOC107424903, LOC107424968, LOC107424986, LOC107425051, LOC107425059, LOC107425060, LOC107425216, LOC107425246, LOC107425267,
LOC107425271, LOC107425282, LOC107425317, LOC107425320, LOC107425353, LOC107425365, LOC107425390, LOC107425436, LOC107425450, LOC107425451, LOC107425503, LOC107425504, LOC107425558, LOC107425580, LOC107425679, LOC107425680, LOC107425701, LOC107425711, LOC107425718, LOC107425873, LOC107425888, LOC107425920, LOC107425934, LOC107425935, LOC107425957,
LOC107425973, LOC107426067, LOC107426075, LOC107426091, LOC107426097, LOC107426135, LOC107426187, LOC107426227, LOC107426301, LOC107426329, LOC107426384, LOC107426419, LOC107426442, LOC107426503, LOC107426544, LOC107426565, LOC107426574, LOC107426580, LOC107426590, LOC107426623, LOC107426680, LOC107426691, LOC107426723, LOC107426741, LOC107426771,
LOC107426786, LOC107426849, LOC107426856, LOC107426880, LOC107426919, LOC107426957, LOC107426988, LOC107427012, LOC107427068, LOC107427099, LOC107427165, LOC107427268, LOC107427326, LOC107427328, LOC107427342, LOC107427353, LOC107427363, LOC107427394, LOC107427401, LOC107427478, LOC107427520, LOC107427628, LOC107427631, LOC107427657, LOC107427690,
LOC107427786, LOC107427797, LOC107427820, LOC107427821, LOC107427824, LOC107427825, LOC107427827, LOC107427864, LOC107427942, LOC107427957, LOC107427979, LOC107427991, LOC107427993, LOC107428019, LOC107428114, LOC107428122, LOC107428128, LOC107428172, LOC107428220, LOC107428222, LOC107428248, LOC107428303, LOC107428327, LOC107428338, LOC107428346,
LOC107428382, LOC107428426, LOC107428429, LOC107428447, LOC107428583, LOC107428604, LOC107428609, LOC107428612, LOC107428670, LOC107428721, LOC107428731, LOC107428777, LOC107428796, LOC107428823, LOC107428832, LOC107428834, LOC107428907, LOC107428936, LOC107428941, LOC107428972, LOC107429017, LOC107429025, LOC107429075, LOC107429118, LOC107429181,
LOC107429196, LOC107429246, LOC107429247, LOC107429272, LOC107429294, LOC107429317, LOC107429368, LOC107429369, LOC107429370, LOC107429402, LOC107429452, LOC107429474, LOC107429475, LOC107429499, LOC107429566, LOC107429584, LOC107429585, LOC107429591, LOC107429603, LOC107429631, LOC107429637, LOC107429641, LOC107429679, LOC107429684, LOC107429689,
LOC107429692, LOC107429703, LOC107429705, LOC107429725, LOC107429735, LOC107429753, LOC107429819, LOC107429825, LOC107429827, LOC107429838, LOC107429942, LOC107429953, LOC107429958, LOC107429977, LOC107430024, LOC107430048, LOC107430077, LOC107430079, LOC107430145, LOC107430167, LOC107430179, LOC107430180, LOC107430209, LOC107430272, LOC107430311,
LOC107430320, LOC107430322, LOC107430385, LOC107430434, LOC107430448, LOC107430464, LOC107430535, LOC107430549, LOC107430551, LOC107430585, LOC107430618, LOC107430623, LOC107430674, LOC107430695, LOC107430734, LOC107430753, LOC107430802, LOC107430837, LOC107430845, LOC107430898, LOC107430966, LOC107430986, LOC107431072, LOC107431105, LOC107431115,
LOC107431218, LOC107431286, LOC107431331, LOC107431353, LOC107431371, LOC107431400, LOC107431403, LOC107431416, LOC107431454, LOC107431472, LOC107431632, LOC107431636, LOC107431711, LOC107431714, LOC107431758, LOC107431761, LOC107431768, LOC107431794, LOC107431803, LOC107431896, LOC107431911, LOC107431951, LOC107431970, LOC107431994, LOC107432006,
LOC107432031, LOC107432070, LOC107432110, LOC107432117, LOC107432135, LOC107432141, LOC107432148, LOC107432151, LOC107432202, LOC107432217, LOC107432230, LOC107432262, LOC107432280, LOC107432301, LOC107432357, LOC107432372, LOC107432394, LOC107432401, LOC107432414, LOC107432547, LOC107432595, LOC107432680, LOC107432683, LOC107432715, LOC107432796,
LOC107432807, LOC107432817, LOC107432838, LOC107432861, LOC107432896, LOC107432914, LOC107432962, LOC107432976, LOC107433076, LOC107433089, LOC107433136, LOC107433163, LOC107433167, LOC107433171, LOC107433212, LOC107433223, LOC107433231, LOC107433314, LOC107433316, LOC107433321, LOC107433343, LOC107433358, LOC107433369, LOC107433381, LOC107433384,
LOC107433390, LOC107433459, LOC107433462, LOC107433532, LOC107433573, LOC107433584, LOC107433648, LOC107433706, LOC107433712, LOC107433721, LOC107433779, LOC107433789, LOC107433813, LOC107433819, LOC107433828, LOC107433884, LOC107433946, LOC107434005, LOC107434011, LOC107434101, LOC107434162, LOC107434220, LOC107434246, LOC107434276, LOC107434337,
LOC107434346, LOC107434349, LOC107434351, LOC107434359, LOC107434362, LOC107434447, LOC107434448, LOC107434459, LOC107434470, LOC107434472, LOC107434483, LOC107434489, LOC107434493, LOC107434494, LOC107434495, LOC107434573, LOC107434655, LOC107434702, LOC107434716, LOC107434849, LOC107434852, LOC107434857, LOC107434882, LOC107434887, LOC107434888,
LOC107434956, LOC107434970, LOC107435031, LOC107435054, LOC107435067, LOC107435070, LOC107435090, LOC107435098, LOC107435131, LOC107435140, LOC107435145, LOC107435177, LOC107435183, LOC107435193, LOC107435198, LOC107435211, LOC107435272, LOC107435283, LOC107435320, LOC107435392, LOC107435443, LOC107435456, LOC107435678, LOC107435701, LOC107435718,
LOC107435876, LOC107435885, LOC107435918, TRNAA-CGC, TRNAE-CUC, TRNAE-UUC, TRNAF-GAA, TRNAK-CUU, TRNAK-UUU, TRNAP-AGG, TRNAP-CGG, TRNAR-CCG, TRNAR-CCU, TRNAR-UCU, TRNAS-GCU, TRNAT-GGU, TRNAT-UGU, TRNAV-AAC

Regulon: LOC107422868 targets
Product: ethylene-responsive transcription factor 1B
